Organism: Glycine max
Source: MapMan bin assignment (MapMan store resource 533)

Genes assigned to this bin (18):
LOC100795849, CKX3, LOC100793158, LOC100808619, LOC100777568, glyma.09g063700, LOC100816566, LOC100782645, LOC100790584, LOC100797430, LOC100783374, LOC100797928, LOC100808553, LOC100816815, glyma.06g028900, LOC100800722, LOC100804431, CKX1

MapMan bin: Phytohormone action > cytokinin > conjugation and degradation > cytokinin dehydrogenase (CKX)
Identifier: 11.4.3.2
Parent bin: Phytohormone action > cytokinin > conjugation and degradation
